Riboflavin metabolism in Francisella cf. novicida (strain Fx1)
Subsystem of Path2Models BMID000000142770, a genome-scale metabolic model of Francisella cf. novicida (strain Fx1). It holds 9 reactions and 5 genes.
The model assigns no subsystems; reactions are grouped by the KEGG pathway of their KEGG reaction, so a group may be only a fragment of its pathway. Arrows are two-way because the pipeline did not curate directions.

1. ATP:FMN adenylyltransferase (MNXR55426_i), EC 2.7.7.2
   H(+) + ATP + flavin mononucleotide ⇌ diphosphate(3-) + FAD  (intracellular)
   Genes: FNFX1_0435
   KEGG R00161

2. GTP 7,8-8,9-dihydrolase (diphosphate-forming) (MNXR2835_i), EC 3.5.4.25
   3 H2O + GTP ⇌ 2 H(+) + diphosphate(3-) + formate + 2,5-diamino-4-hydroxy-6-(5-phosphonatoribosylamino)pyrimidine(3-)  (intracellular)
   Genes: FNFX1_0104
   KEGG R00425

3. 2,5-Diamino-6-hydroxy-4-(5-phosphoribosylamino)-pyrimidine 2-aminohydrolase (MNXR1583_i), EC 3.5.4.26
   H(+) + H2O + 2,5-diamino-4-hydroxy-6-(5-phosphonatoribosylamino)pyrimidine(3-) ⇌ NH4(+) + 5-amino-6-(5-phospho-D-ribosylamino)uracil  (intracellular)
   Genes: FNFX1_0106
   KEGG R03459

4. 5-amino-6-(5-phosphoribitylamino)uracil:NADP+ 1'-oxidoreductase (MNXR745_i), EC 1.1.1.193
   H(+) + 5-amino-6-(5-phospho-D-ribosylamino)uracil + NADPH ⇌ 5-amino-6-(5-phospho-D-ribitylamino)uracil + NADP(+)  (intracellular)
   Genes: FNFX1_0106
   KEGG R03458

5. D-ribulose 5-phosphate formate-lyase (L-3,4-dihydroxybutan-2-one 4-phosphate-forming) (MNXR55201_i), EC 4.1.99.12
   H(+) + 1-deoxy-L-glycero-tetrulose 4-phosphate + formate ⇌ D-ribulose 5-phosphate(2-)  (intracellular)
   Genes: FNFX1_0104
   KEGG R07281

6. ATP:riboflavin 5'-phosphotransferase (MNXR55877_i), EC 2.7.1.26
   H(+) + flavin mononucleotide + ADP ⇌ riboflavin + ATP  (intracellular)
   Genes: FNFX1_0435
   KEGG R00549

7. 6,7-Dimethyl-8-(1-D-ribityl)lumazine:6,7-dimethyl-8-(1-D-ribityl)lumazine 2,3-butanediyltransferase (MNXR4584_i), EC 2.5.1.9
   H(+) + riboflavin + 5-amino-6-(D-ribitylamino)uracil ⇌ H(+) + 2 6,7-dimethyl-8-(1-D-ribityl)lumazine  (intracellular)
   Genes: FNFX1_0105
   KEGG R00066

8. 5-amino-6-(D-ribitylamino)uracil butanedionetransferase (MNXR55878_i), EC 2.5.1.78, 2.5.1.9
   H(+) + 6,7-dimethyl-8-(1-D-ribityl)lumazine + 2 H2O + phosphate ⇌ H(+) + 1-deoxy-L-glycero-tetrulose 4-phosphate + 5-amino-6-(D-ribitylamino)uracil  (intracellular)
   Genes: FNFX1_0103
   KEGG R04457

9. CTP:riboflavin 5'-phosphotransferase (MNXR57281_i), EC 2.7.1.161
   H(+) + CDP + flavin mononucleotide ⇌ riboflavin + CTP(3-)  (intracellular)
   Genes: FNFX1_0435
   KEGG R08574